Transport, Inner Membrane in Nesterenkonia jeotgali CD08 7
Subsystem of EMBL GEMs Nesterenkonia jeotgali CD08 7, a genome-scale metabolic model of Nesterenkonia jeotgali CD08 7. It holds 96 reactions and 38 genes.
The model file names no subsystems; reactions are grouped by the subsystem or pathway that their identifiers have in BiGG, VMH, KEGG or MetaCyc, so a group may be only a fragment of its pathway.

- 1,2-Diacyl-sn-glycerol (didodecanoyl, n-C12:0) [periplasm] -> 1,2-Diacyl-sn-glycerol (didodecanoyl, n-C12:0) [cytosol]. 1,2 diacylglycerol transport via flipping (periplasm to cytoplasm, n-C12:0), no gene assigned.
- 1,2-Diacyl-sn-glycerol (ditetradecanoyl, n-C14:0) [periplasm] -> 1,2-Diacyl-sn-glycerol (ditetradecanoyl, n-C14:0) [cytosol]. 1,2 diacylglycerol transport via flipping (periplasm to cytoplasm, n-C14:0), no gene assigned.
- 1,2-Diacyl-sn-glycerol (ditetradec-7-enoyl, n-C14:1) [periplasm] -> 1,2-Diacyl-sn-glycerol (ditetradec-7-enoyl, n-C14:1) [cytosol]. 1,2 diacylglycerol transport via flipping (periplasm to cytoplasm, n-C14:1), no gene assigned.
- 1,2-Diacyl-sn-glycerol (dihexadecanoyl, n-C16:0) [periplasm] -> 1,2-Diacyl-sn-glycerol (dihexadecanoyl, n-C16:0) [cytosol]. 1,2 diacylglycerol transport via flipping (periplasm to cytoplasm, n-C16:0), no gene assigned.
- 1,2-Diacyl-sn-glycerol (dihexadec-9-enoyl, n-C16:1) [periplasm] -> 1,2-Diacyl-sn-glycerol (dihexadec-9-enoyl, n-C16:1) [cytosol]. 1,2 diacylglycerol transport via flipping (periplasm to cytoplasm, n-C16:1), no gene assigned.
- 1,2-Diacyl-sn-glycerol (dioctadec-11-enoyl, n-C18:1) [periplasm] -> 1,2-Diacyl-sn-glycerol (dioctadec-11-enoyl, n-C18:1) [cytosol]. 1,2 diacylglycerol transport via flipping (periplasm to cytoplasm, n-C18:1), no gene assigned.
- 2-dodecanoyl-sn-glycerol 3-phosphate [periplasm] -> 2-dodecanoyl-sn-glycerol 3-phosphate [cytosol]. 2-Acyl-sn-glycero-3-phosphatidate (n-C12:0) transporter via facilitated diffusion (periplasm), no gene assigned.
- 2-tetradecanoyl-sn-glycerol 3-phosphate [periplasm] -> 2-tetradecanoyl-sn-glycerol 3-phosphate [cytosol]. 2-Acyl-sn-glycero-3-phosphatidate (n-C14:0) transporter via facilitated diffusion (periplasm), no gene assigned.
- 2-Acyl-sn-glycero-3-phosphoethanolamine (n-C12:0) [periplasm] -> 2-Acyl-sn-glycero-3-phosphoethanolamine (n-C12:0) [cytosol]. 2-Acyl-sn-glycero-3-phosphoethanolamine (n-C12:0) transporter via facilitated diffusion (periplasm), no gene assigned.
- 2-Acyl-sn-glycero-3-phosphoethanolamine (n-C14:0) [periplasm] -> 2-Acyl-sn-glycero-3-phosphoethanolamine (n-C14:0) [cytosol]. 2-Acyl-sn-glycero-3-phosphoethanolamine (n-C14:0) transporter via facilitated diffusion (periplasm), no gene assigned.
- 2-Acyl-sn-glycero-3-phosphoethanolamine (n-C16:0) [periplasm] -> 2-Acyl-sn-glycero-3-phosphoethanolamine (n-C16:0) [cytosol]. 2-Acyl-sn-glycero-3-phosphoethanolamine (n-C16:0) transporter via facilitated diffusion (periplasm), no gene assigned.
- 2-Acyl-sn-glycero-3-phosphoethanolamine (n-C16:1) [periplasm] -> 2-Acyl-sn-glycero-3-phosphoethanolamine (n-C16:1) [cytosol]. 2-Acyl-sn-glycero-3-phosphoethanolamine (n-C16:1) transporter via facilitated diffusion (periplasm), no gene assigned.
- 2-Acyl-sn-glycero-3-phosphoethanolamine (n-C18:0) [periplasm] -> 2-Acyl-sn-glycero-3-phosphoethanolamine (n-C18:0) [cytosol]. 2-Acyl-sn-glycero-3-phosphoethanolamine (n-C18:0) transporter via facilitated diffusion (periplasm), no gene assigned.
- 2-Acyl-sn-glycero-3-phosphoethanolamine (n-C18:1) [periplasm] -> 2-Acyl-sn-glycero-3-phosphoethanolamine (n-C18:1) [cytosol]. 2-Acyl-sn-glycero-3-phosphoethanolamine (n-C18:1) transporter via facilitated diffusion (periplasm), no gene assigned.
- H+ [periplasm] + 4-Hydroxyphenylacetate [periplasm] -> H+ [cytosol] + 4-Hydroxyphenylacetate [cytosol]. 4 hydroxyphenylacetate transport in via proton symport periplasm, no gene assigned.
- 5-Dehydro-D-gluconate [periplasm] + H+ [periplasm] <-> 5-Dehydro-D-gluconate [cytosol] + H+ [cytosol]. 5-Dehydro-D-gluconate transport via proton symport, reversible (periplasm), encoded by WP_058889157.1.
- Acetoacetate [periplasm] + H+ [periplasm] <-> Acetoacetate [cytosol] + H+ [cytosol]. Acetoacetate transport via proton symport  (periplasm), encoded by WP_058888891.1.
- Acetate [periplasm] + H+ [periplasm] <-> Acetate [cytosol] + H+ [cytosol]. Acetate reversible transport via proton symport (periplasm), encoded by WP_058888033.1 or WP_058888035.1.
- Acetate [periplasm] + Sodium [periplasm] <-> Acetate [cytosol] + Sodium [cytosol]. Na+/Acetate symport (periplasm), encoded by WP_058888033.1 or WP_058888035.1 or WP_058888862.1.
- Adenine [periplasm] + H+ [periplasm] <-> Adenine [cytosol] + H+ [cytosol]. Adenine transport via proton symport (reversible) (periplasm), encoded by WP_058889302.1.
- Allantoin [periplasm] + H+ [periplasm] <-> Allantoin [cytosol] + H+ [cytosol]. Allantoin transport in via proton symport (periplasm), encoded by WP_083504976.1.
- Arsenite [cytosol] + Sodium [periplasm] -> Sodium [cytosol] + Arsenite [periplasm]. Arsenite transporter via sodium antiport (periplasm), encoded by WP_058888017.1.
- Butyrate (n-C4:0) [periplasm] + H+ [periplasm] <-> Butyrate (n-C4:0) [cytosol] + H+ [cytosol]. Butyrate transport via proton symport, reversible (periplasm), encoded by WP_058888033.1 or WP_058888035.1 or WP_058888891.1.
- Butyrate (n-C4:0) [periplasm] + Sodium [periplasm] -> Butyrate (n-C4:0) [cytosol] + Sodium [cytosol]. Butyrate transport via sodium symport (periplasm), encoded by WP_058888033.1 or WP_058888035.1.
- H+ [periplasm] + Benzaldehyde [periplasm] -> H+ [cytosol] + Benzaldehyde [cytosol]. Benzaldehyde transport in via proton symport (periplasm), no gene assigned.
- ATP [cytosol] + H2O [cytosol] + Cys-Gly [periplasm] -> ADP [cytosol] + Cys-Gly [cytosol] + H+ [cytosol] + Phosphate [cytosol]. L-Cysteinylglycine (Cys-Gly) transport via ABC system (periplasm), no gene assigned.
- Choline [periplasm] + H+ [periplasm] -> Choline [cytosol] + H+ [cytosol]. Choline transport via proton symport (periplasm), encoded by WP_058887219.1 or WP_058889514.1.
- L-Cysteine [cytosol] -> L-Cysteine [periplasm]. L-cysteine export via facilitated transport, encoded by WP_058889431.1 or WP_058889551.1.
- GTP [cytosol] + H2O [cytosol] + Fe2+ [periplasm] -> Fe2+ [cytosol] + GDP [cytosol] + H+ [cytosol] + Phosphate [cytosol]. Iron (II) transport via ABC system (GTP) (periplasm), encoded by WP_058887679.1.
- GTP [cytosol] + H2O [cytosol] + Fe3+ [periplasm] -> Fe3+ [cytosol] + GDP [cytosol] + H+ [cytosol] + Phosphate [cytosol]. Iron (III) transport via ABC system (GTP) (periplasm), encoded by WP_058887679.1.
- ATP [cytosol] + Enterochelin [cytosol] + H2O [cytosol] -> ADP [cytosol] + H+ [cytosol] + Phosphate [cytosol] + Enterochelin [periplasm]. Enterochelin transport2 via ABC system periplasm, encoded by WP_058888166.1 or WP_083505029.1.
- Formamide [cytosol] <-> Formamide [periplasm]. Formamide transport, no gene assigned.
- D-Gluconate [periplasm] + H+ [periplasm] <-> D-Gluconate [cytosol] + H+ [cytosol]. D-gluconate transport via proton symport, reversible (periplasm), encoded by WP_058887978.1 or WP_058889157.1.
- D-Glucose [periplasm] + H+ [periplasm] -> D-Glucose [cytosol] + H+ [cytosol]. D-glucose transport in via proton symport (periplasm), encoded by WP_058887510.1.
- L-Glutamate [periplasm] + Sodium [periplasm] -> L-Glutamate [cytosol] + Sodium [cytosol]. Na+/glutamate symport (periplasm), encoded by WP_058887260.1.
- Phosphate [cytosol] + Glycerol 3-phosphate [periplasm] -> Glycerol 3-phosphate [cytosol] + Phosphate [periplasm]. Glycerol-3-phosphate : phosphate antiporter (periplasm), no gene assigned.
- Glycolate [periplasm] + H+ [periplasm] <-> Glycolate [cytosol] + H+ [cytosol]. Glycolate transport via proton symport, reversible (periplasm), no gene assigned.
- Glycolate [periplasm] + Sodium [periplasm] -> Glycolate [cytosol] + Sodium [cytosol]. Glycolate transport via sodium symport (periplasm), encoded by WP_058888035.1 or WP_058888862.1.
- Glycerol [cytosol] <-> Glycerol [periplasm]. Glycerol transport via channel (periplasm), spontaneous (no gene).
- ATP [cytosol] + Reduced glutathione [cytosol] + H2O [cytosol] -> ADP [cytosol] + H+ [cytosol] + Phosphate [cytosol] + Reduced glutathione [periplasm]. Glutathione export via ABC system (cytoplasm to periplasm), encoded by WP_058888166.1.
- H2O [periplasm] <-> H2O [cytosol]. H2O transport via diffusion (periplasm), spontaneous (no gene).
- H+ [periplasm] + Hexanoate (n-C6:0) [periplasm] <-> H+ [cytosol] + Hexanoate (n-C6:0) [cytosol]. Hexanoate transport via proton symport, reversible (periplasm), encoded by WP_058888891.1.
- ATP [cytosol] + H2O [cytosol] + L-Histidine [periplasm] -> ADP [cytosol] + H+ [cytosol] + L-Histidine [cytosol] + Phosphate [cytosol]. L-histidine transport via ABC system (periplasm) (EC 3.6.3.21), encoded by WP_058887559.1 and WP_058888288.1.
- H+ [periplasm] + L-Histidine [periplasm] <-> H+ [cytosol] + L-Histidine [cytosol]. L-histidine reversible transport via proton symport (periplasm), no gene assigned.
- H+ [periplasm] + L-Idonate [periplasm] <-> H+ [cytosol] + L-Idonate [cytosol]. L-idonate transport via proton symport, reversible (periplasm) (EC 3.6.3), encoded by WP_058889157.1.
- H+ [periplasm] + Mn2+ [periplasm] -> H+ [cytosol] + Mn2+ [cytosol]. Manganese (Mn+2) transport in via proton symport (periplasm), encoded by WP_058888698.1 and WP_058888878.1 and WP_083504828.1.
- ATP [cytosol] + H2O [cytosol] + Nitrate [periplasm] -> ADP [cytosol] + H+ [cytosol] + Nitrate [cytosol] + Phosphate [cytosol]. Nitrate transport via ABC system (periplasm) (EC 3.6.3.26), encoded by WP_058888069.1 and WP_083504681.1.
- ATP [cytosol] + H2O [cytosol] + 1,2-didodecanoyl-sn-glycerol 3-phosphate [cytosol] -> ADP [cytosol] + H+ [cytosol] + Phosphate [cytosol] + 1,2-didodecanoyl-sn-glycerol 3-phosphate [periplasm]. Phosphatidate transport via ABC system (n-C12:0, periplasm), encoded by WP_058887451.1 or WP_083505029.1.
- ATP [cytosol] + H2O [cytosol] + 1,2-ditetradecanoyl-sn-glycerol 3-phosphate [cytosol] -> ADP [cytosol] + H+ [cytosol] + Phosphate [cytosol] + 1,2-ditetradecanoyl-sn-glycerol 3-phosphate [periplasm]. Phosphatidate transport via ABC system (n-C14:0, periplasm), encoded by WP_058887451.1 or WP_083505029.1.
- ATP [cytosol] + H2O [cytosol] + 1,2-ditetradec-7-enoyl-sn-glycerol 3-phosphate [cytosol] -> ADP [cytosol] + H+ [cytosol] + Phosphate [cytosol] + 1,2-ditetradec-7-enoyl-sn-glycerol 3-phosphate [periplasm]. Phosphatidate transport via ABC system (n-C14:1, periplasm), encoded by WP_058887451.1 or WP_083505029.1.
- ATP [cytosol] + H2O [cytosol] + 1,2-dihexadecanoyl-sn-glycerol 3-phosphate [cytosol] -> ADP [cytosol] + H+ [cytosol] + Phosphate [cytosol] + 1,2-dihexadecanoyl-sn-glycerol 3-phosphate [periplasm]. Phosphatidate transport via ABC system (n-C16:0, periplasm), encoded by WP_058887451.1 or WP_083505029.1.
- ATP [cytosol] + H2O [cytosol] + 1,2-dihexadec-9-enoyl-sn-glycerol 3-phosphate [cytosol] -> ADP [cytosol] + H+ [cytosol] + Phosphate [cytosol] + 1,2-dihexadec-9-enoyl-sn-glycerol 3-phosphate [periplasm]. Phosphatidate transport via ABC system (n-C16:1, periplasm), encoded by WP_058887451.1 or WP_083505029.1.
- ATP [cytosol] + H2O [cytosol] + 1,2-dioctadec-11-enoyl-sn-glycerol 3-phosphate [cytosol] -> ADP [cytosol] + H+ [cytosol] + Phosphate [cytosol] + 1,2-dioctadec-11-enoyl-sn-glycerol 3-phosphate [periplasm]. Phosphatidate transport via ABC system (n-C18:1, periplasm), encoded by WP_058887451.1 or WP_083505029.1.
- Sodium [periplasm] + Phenylacetic acid [periplasm] <-> Sodium [cytosol] + Phenylacetic acid [cytosol]. Phenylacetic acid transport via sodium symport MSF, no gene assigned.
- ATP [cytosol] + H2O [cytosol] + Phosphatidylethanolamine (didodecanoyl, n-C12:0) [cytosol] -> ADP [cytosol] + H+ [cytosol] + Phosphate [cytosol] + Phosphatidylethanolamine (didodecanoyl, n-C12:0) [periplasm]. Phosphatidylethanolamine transport via ABC system (n-C12:0, periplasm), encoded by WP_058887451.1 or WP_083505029.1.
- ATP [cytosol] + H2O [cytosol] + Phosphatidylethanolamine (ditetradecanoyl, n-C14:0) [cytosol] -> ADP [cytosol] + H+ [cytosol] + Phosphate [cytosol] + Phosphatidylethanolamine (ditetradecanoyl, n-C14:0) [periplasm]. Phosphatidylethanolamine transport via ABC system (n-C14:0, periplasm), encoded by WP_058887451.1 or WP_083505029.1.
- ATP [cytosol] + H2O [cytosol] + Phosphatidylethanolamine (dihexadecanoyl, n-C16:0) [cytosol] -> ADP [cytosol] + H+ [cytosol] + Phosphate [cytosol] + Phosphatidylethanolamine (dihexadecanoyl, n-C16:0) [periplasm]. Phosphatidylethanolamine transport via ABC system (n-C16:0, periplasm), encoded by WP_058887451.1 or WP_083505029.1.
- ATP [cytosol] + H2O [cytosol] + Phosphatidylethanolamine (dihexadec-9enoyl, n-C16:1) [cytosol] -> ADP [cytosol] + H+ [cytosol] + Phosphate [cytosol] + Phosphatidylethanolamine (dihexadec-9enoyl, n-C16:1) [periplasm]. Phosphatidylethanolamine transport via ABC system (n-C16:1, periplasm), encoded by WP_058887451.1 or WP_083505029.1.
- ATP [cytosol] + H2O [cytosol] + Phosphatidylethanolamine (dioctadecanoyl, n-C18:0) [cytosol] -> ADP [cytosol] + H+ [cytosol] + Phosphate [cytosol] + Phosphatidylethanolamine (dioctadecanoyl, n-C18:0) [periplasm]. Phosphatidylethanolamine transport via ABC system (n-C18:0, periplasm), encoded by WP_058887451.1 or WP_083505029.1.
- ATP [cytosol] + H2O [cytosol] + Phosphatidylethanolamine (dioctadec-11-enoyl, n-C18:1) [cytosol] -> ADP [cytosol] + H+ [cytosol] + Phosphate [cytosol] + Phosphatidylethanolamine (dioctadec-11-enoyl, n-C18:1) [periplasm]. Phosphatidylethanolamine transport via ABC system (n-C18:1, periplasm), encoded by WP_058887451.1 or WP_083505029.1.
- ATP [cytosol] + H2O [cytosol] + Phosphatidylglycerol (didodecanoyl, n-C12:0) [cytosol] -> ADP [cytosol] + H+ [cytosol] + Phosphate [cytosol] + Phosphatidylglycerol (didodecanoyl, n-C12:0) [periplasm]. Phosphatidylglycerol transport via ABC system (n-C12:0, periplasm), encoded by WP_058887451.1 or WP_083505029.1.
- ATP [cytosol] + H2O [cytosol] + Phosphatidylglycerol (ditetradecanoyl, n-C14:0) [cytosol] -> ADP [cytosol] + H+ [cytosol] + Phosphate [cytosol] + Phosphatidylglycerol (ditetradecanoyl, n-C14:0) [periplasm]. Phosphatidylglycerol transport via ABC system (n-C14:0, periplasm), encoded by WP_058887451.1 or WP_083505029.1.
- ATP [cytosol] + H2O [cytosol] + Phosphatidylglycerol (ditetradec-7-enoyl, n-C14:1) [cytosol] -> ADP [cytosol] + H+ [cytosol] + Phosphate [cytosol] + Phosphatidylglycerol (ditetradec-7-enoyl, n-C14:1) [periplasm]. Phosphatidylglycerol transport via ABC system (n-C14:1, periplasm), encoded by WP_058887451.1 or WP_083505029.1.
- ATP [cytosol] + H2O [cytosol] + Phosphatidylglycerol (dihexadecanoyl, n-C16:0) [cytosol] -> ADP [cytosol] + H+ [cytosol] + Phosphate [cytosol] + Phosphatidylglycerol (dihexadecanoyl, n-C16:0) [periplasm]. Phosphatidylglycerol transport via ABC system (n-C16:0, periplasm), encoded by WP_058887451.1 or WP_083505029.1.
- ATP [cytosol] + H2O [cytosol] + Phosphatidylglycerol (dihexadec-9-enoyl, n-C16:1) [cytosol] -> ADP [cytosol] + H+ [cytosol] + Phosphate [cytosol] + Phosphatidylglycerol (dihexadec-9-enoyl, n-C16:1) [periplasm]. Phosphatidylglycerol transport via ABC system (n-C16:1, periplasm), encoded by WP_058887451.1 or WP_083505029.1.
- ATP [cytosol] + H2O [cytosol] + Phosphatidylglycerol (dioctadec-11-enoyl, n-C18:1) [cytosol] -> ADP [cytosol] + H+ [cytosol] + Phosphate [cytosol] + Phosphatidylglycerol (dioctadec-11-enoyl, n-C18:1) [periplasm]. Phosphatidylglycerol transport via ABC system (n-C18:1, periplasm), encoded by WP_058887451.1 or WP_083505029.1.
- ATP [cytosol] + H2O [cytosol] + Phosphatidylglycerophosphate (didodecanoyl, n-C12:0) [cytosol] -> ADP [cytosol] + H+ [cytosol] + Phosphate [cytosol] + Phosphatidylglycerophosphate (didodecanoyl, n-C12:0) [periplasm]. Phosphatidylglycerophosphate transport via ABC system (n-C12:0, periplasm), encoded by WP_058887451.1 or WP_083505029.1.
- ATP [cytosol] + H2O [cytosol] + Phosphatidylglycerophosphate (ditetradecanoyl, n-C14:0) [cytosol] -> ADP [cytosol] + H+ [cytosol] + Phosphate [cytosol] + Phosphatidylglycerophosphate (ditetradecanoyl, n-C14:0) [periplasm]. Phosphatidylglycerophosphate transport via ABC system (n-C14:0, periplasm), encoded by WP_058887451.1 or WP_083505029.1.
- ATP [cytosol] + H2O [cytosol] + Phosphatidylglycerophosphate (dihexadecanoyl, n-C16:0) [cytosol] -> ADP [cytosol] + H+ [cytosol] + Phosphate [cytosol] + Phosphatidylglycerophosphate (dihexadecanoyl, n-C16:0) [periplasm]. Phosphatidylglycerophosphate transport via ABC system (n-C16:0, periplasm), encoded by WP_058887451.1 or WP_083505029.1.
- ATP [cytosol] + H2O [cytosol] + Protoheme [cytosol] -> ADP [cytosol] + H+ [cytosol] + Phosphate [cytosol] + Protoheme [periplasm]. Protoheme transport via ABC system (periplasm) (EC 3.6.3.41), no gene assigned.
- H+ [periplasm] + Propionate (n-C3:0) [periplasm] -> H+ [cytosol] + Propionate (n-C3:0) [cytosol]. H+/Propionate symporter (periplasm), encoded by WP_058888033.1 or WP_058888035.1.
- Sodium [periplasm] + Propionate (n-C3:0) [periplasm] -> Sodium [cytosol] + Propionate (n-C3:0) [cytosol]. Na+/Propionate symporter (periplasm), encoded by WP_058888033.1 or WP_058888035.1.
- H+ [periplasm] + Putrescine [periplasm] -> H+ [cytosol] + Putrescine [cytosol]. Putrescine transport in via proton symport, encoded by WP_058887299.1.
- H+ [periplasm] + Pyruvate [periplasm] <-> H+ [cytosol] + Pyruvate [cytosol]. Pyruvate reversible transport via proton symport (periplasm), encoded by WP_058888033.1 or WP_058888035.1.
- Sodium [periplasm] + Pyruvate [periplasm] -> Sodium [cytosol] + Pyruvate [cytosol]. Pyruvate transport via sodium symport, encoded by WP_058888033.1 or WP_058888035.1.
- ATP [cytosol] + H2O [cytosol] + D-Ribose [periplasm] -> ADP [cytosol] + H+ [cytosol] + Phosphate [cytosol] + D-Ribose [cytosol]. D-ribose transport via ABC system (periplasm) (EC 3.6.3.17), encoded by WP_058887930.1.
- ATP [cytosol] + H2O [cytosol] + Salmochelin-S4 [cytosol] -> ADP [cytosol] + H+ [cytosol] + Phosphate [cytosol] + Salmochelin-S4 [periplasm]. Salmochelin S4 transport via ABC system periplasm, encoded by WP_058888166.1 or WP_083505029.1.
- H+ [periplasm] + Shikimate [periplasm] -> H+ [cytosol] + Shikimate [cytosol]. Shikimate transport in via proton symport (periplasm), encoded by WP_058888293.1.
- L-Threonine [cytosol] + H+ [periplasm] -> H+ [cytosol] + L-Threonine [periplasm]. L-threonine efflux transport via proton antiport (periplasm), encoded by WP_058889320.1 or WP_058889488.1.
- H+ [periplasm] + Uracil [periplasm] -> H+ [cytosol] + Uracil [cytosol]. Uracil transport in via proton symport (periplasm), encoded by WP_083504660.1.
- H+ [periplasm] + Vanillate [periplasm] <-> H+ [cytosol] + Vanillate [cytosol]. Vanillateproton symport transport, encoded by WP_058887648.1.
- H+ [periplasm] + Vanillin [periplasm] <-> H+ [cytosol] + Vanillin [cytosol]. Vanillinproton symport transport, encoded by WP_058887648.1.
- L-Arabinose [periplasm] + H+ [periplasm] <-> L-Arabinose [cytosol] + H+ [cytosol]. L-arabinose transport via proton symport (periplasm), encoded by WP_083505023.1.
- L-Arabinose [cytosol] + H+ [periplasm] -> H+ [cytosol] + L-Arabinose [periplasm]. L-arabinose transport via proton antiport (periplasm), encoded by WP_058888409.1.
- ATP [cytosol] + H2O [cytosol] + L-Arginine [periplasm] -> ADP [cytosol] + L-Arginine [cytosol] + H+ [cytosol] + Phosphate [cytosol]. L-arginine transport via ABC system (periplasm) (EC 3.6.3.21), encoded by WP_058887559.1 and WP_058888288.1.
- L-Arginine [cytosol] + H+ [periplasm] -> H+ [cytosol] + L-Arginine [periplasm]. L-arginine transport out via proton antiport (cytoplasm to periplasm), encoded by WP_058887816.1.
- H+ [periplasm] + Arsenate [periplasm] <-> Arsenate [cytosol] + H+ [cytosol]. Arsenate reversible transport via symport (periplasm), encoded by WP_058888023.1.
- Arsenate [cytosol] + Sodium [periplasm] -> Sodium [cytosol] + Arsenate [periplasm]. Arsenate transporter via sodium antiport (periplasm), encoded by WP_058888017.1.
- H+ [periplasm] + D Arabinose [periplasm] -> H+ [cytosol] + D Arabinose [cytosol]. D-arabinose transport via proton symport (periplasm), encoded by WP_083505023.1.
- H+ [periplasm] + D Arabinose [cytosol] -> H+ [cytosol] + D Arabinose [periplasm]. D-arabinose transport via proton antiport (periplasm), encoded by WP_058889478.1.
- Lactose [cytosol] + H+ [periplasm] -> H+ [cytosol] + Lactose [periplasm]. Lactose transport via proton aniport (periplasm), encoded by WP_058888409.1.
- H+ [periplasm] + Lactose [periplasm] <-> H+ [cytosol] + Lactose [cytosol]. Lactose transport via proton symport (periplasm), no gene assigned.
- ATP [cytosol] + H2O [cytosol] + L-Lysine [periplasm] -> ADP [cytosol] + H+ [cytosol] + L-Lysine [cytosol] + Phosphate [cytosol]. L-lysine transport via ABC system (periplasm) (EC 3.6.3.21), encoded by WP_058887559.1 and WP_058888288.1.
- L-Lysine [cytosol] + H+ [periplasm] -> H+ [cytosol] + L-Lysine [periplasm]. L-lysine transport out via proton antiport (cytoplasm to periplasm), encoded by WP_058887816.1.
- H+ [periplasm] + Melibiose [periplasm] -> H+ [cytosol] + Melibiose [cytosol]. Melibiose transport in via symport (periplasm), no gene assigned.
- Melibiose [cytosol] + H+ [periplasm] -> H+ [cytosol] + Melibiose [periplasm]. Melibiose transport in via antiport (periplasm), encoded by WP_058888409.1.

Genes: WP_058889157.1, WP_058888891.1, WP_058888033.1, WP_058888035.1, WP_058888862.1, WP_058889302.1, WP_083504976.1, WP_083505023.1, WP_058888409.1, WP_058887559.1, WP_058888288.1, WP_058887816.1, WP_058888017.1, WP_058888023.1, WP_058887219.1, WP_058889514.1, WP_058889431.1, WP_058889551.1, WP_058889478.1, WP_058887679.1, WP_058888166.1, WP_083505029.1, WP_058887978.1, WP_058887510.1, WP_058887260.1, WP_058888698.1, WP_058888878.1, WP_083504828.1, WP_058888069.1, WP_083504681.1, WP_058887451.1, WP_058887299.1, WP_058887930.1, WP_058888293.1, WP_058889320.1, WP_058889488.1, WP_083504660.1, WP_058887648.1